spermine biosynthesis

Organism: Fragaria vesca subsp. Vesca
Source: Fvesca_vescaCyc enzyme list, placed on PMN pathways by enzyme name (computationally predicted pathway/genome database)

Reaction steps:
1. S-adenosyl-L-methionine + H+ => S-adenosyl 3-(methylsulfanyl)propylamine + CO2 (EC 4.1.1.50; SAMDECARB-RXN)
   enzyme: S-adenosylmethionine decarboxylase, encoded by FvH4_6g45760, FvH4_4g13980, FvH4_4g28650, FvH4_6g10680
2. spermidine + S-adenosyl 3-(methylsulfanyl)propylamine => H+ + spermine + S-methyl-5'-thioadenosine (EC 2.5.1.22; SPERMINE-SYNTHASE-RXN)
   enzyme: spermine synthase, encoded by FvH4_7g31820

Genes (5): FvH4_6g45760, FvH4_4g13980, FvH4_4g28650, FvH4_6g10680, FvH4_7g31820

Identifier: ARGSPECAT-PWY
Pathway class: Amide, Amidine, Amine, and Polyamine Biosynthesis
Part of: superpathway of polyamine biosynthesis
Linked pathways: spermine -> β-alanine biosynthesis; S-adenosyl-L-methionine -> S-adenosyl-L-methionine biosynthesis; spermidine -> spermidine biosynthesis I
Evidence in the reference record: experimental
References: PMID 3157043, 9573363

Summary (from the reference record of this pathway):
General Information: The polyamines (the most common of which are putrescine, spermidine and spermine) are a group of positively charged organic polycations that are involved in many biological processes, including binding to nucleic acids, stabilizing membranes, and stimulating several enzymes. In plants, polyamines have been involved in senescence and morphogenesis [PMID 11537482]. Their specific molecular functions in vivo are however not yet fully understood. putrescine and spermidine are found in all life forms, and spermine is found mostly in eukaryotes. spermine is formed by the addition of a propylamine moiety to spermidine, catalyzed by an aminopropyltransferase termed spermine synthase. The propylamine group is transferred from S-adenosyl 3-(methylthio)propylamine, which is produced by the action of the pyruvoyl-containing enzyme adenosylmethionine decarboxylase. The other product of the aminopropyltransferase reaction is S-methyl-5'-thioadenosine (MTA), which is recycled back to L-methionine.
